Photosynthesis > photophosphorylation > photosystem II > assembly > stabilizing factor (Psb33)
Cucumis sativus, MapMan bin assignment (MapMan store resource 536)

Identifier: 1.1.1.3.12
Parent bin: Photosynthesis > photophosphorylation > photosystem II > assembly

Genes assigned to this bin (1):
- csav3_5g040160
